One subsystem of EMBL GEMs Paenibacillus catalpae CGMCC 1 10784, a genome-scale metabolic model of Paenibacillus catalpae CGMCC 1 10784: 11 reactions and 11 genes.
The model file names no subsystems; reactions are grouped by the subsystem or pathway that their identifiers have in BiGG, VMH, KEGG or MetaCyc, so a group may be only a fragment of its pathway.

- L-Arabinose + H+ + Nicotinamide adenine dinucleotide phosphate - reduced ⇌ Nicotinamide adenine dinucleotide phosphate + L Arabinitol in the cytosol. Arabinose reductase (EC 1.1.1.2, 1.1.1.21), encoded by WP_091188527.1.
- H2O + Cellobiose → 2 D-Glucose in the extracellular space. Beta glucosidase  cellobiose (EC 3.2.1.21, 3.2.1.74), encoded by WP_091187340.1.
- H2O + Alpha Methyl D glucoside → D-Glucose + Methanol in the extracellular space. Beta glucosidase  methyl alpha D glucoside (EC 3.2.1.21), encoded by WP_091187340.1.
- H2O + Beta Methylglucoside → D-Glucose + Methanol in the extracellular space. Beta glucosidase (EC 3.2.1.21), encoded by WP_091187340.1.
- ATP + D Gluconate → 6-Phospho-D-gluconate + ADP + H+ in the cytosol. Gluconokinase (EC 2.7.1.12), encoded by WP_091181323.1.
- ATP + 2-Inosose → ADP + Dihydroxyacetone phosphate + 2 H+ + Malonate semialdehyde in the cytosol. Inositol catabolic reactions  lumped, no gene assigned.
- 3 H2O + Alpha L Arabinan → 3 L-Arabinose in the extracellular space. Alpha N arabinofuranosidase, encoded by WP_091184531.1 or WP_091185473.1.
- 2-Methylcitrate ⇌ Methylisocitrate in the cytosol. Methyl cis aconitase, encoded by WP_091183166.1.
- 2 H2O + Dextrin → 2 D-Glucose in the cytosol. Maltodextrin glucosidase  dextrin, encoded by WP_091184923.1.
- H2O + Salicin 6-phosphate → D-Glucose 6-phosphate + 2 Hydroxymethyl phenol in the cytosol. Salicin 6 phosphate glucohydrolase (EC 3.2.1.86), encoded by WP_091187340.1 or WP_091188118.1.
- Flavin adenine dinucleotide reduced [cytosol] + 2 H+ [extracellular space] + Menaquinone 7 [cytosol] → Flavin adenine dinucleotide oxidized [cytosol] + 2 H+ [cytosol] + Menaquinol 7 [cytosol]. Succinate dehydrogenase, encoded by WP_091185343.1 and WP_091185345.1 and WP_091185348.1.

Subsystem: Carbohydrates and related molecules